Organism: Halobacillus salinus. Proteins placed by automatic annotation (unreviewed entries).

Sub-pathway: 4-methyl-5-(2-phosphoethyl)-thiazole from 5-(2-hydroxyethyl)-4-methylthiazole
Step 1 of 1: hydroxyethylthiazole kinase (EC 2.7.1.50). Genes: thiM (E4663_08740, A0A4Z0H5C9)
  5-(2-hydroxyethyl)-4-methylthiazole + ATP = 4-methyl-5-(2-phosphooxyethyl)-thiazole + ADP + H(+) [RHEA:24212]

Sub-pathway: thiamine phosphate from 4-amino-2-methyl-5-diphosphomethylpyrimidine and 4-methyl-5-(2-phosphoethyl)-thiazole
Step 1 of 1: thiamine phosphate synthase (EC 2.5.1.3). Genes: thiE (E4663_08735, A0A4Z0H7S7)
  2-[(2R,5Z)-2-carboxy-4-methylthiazol-5(2H)-ylidene]ethyl phosphate + 4-amino-2-methyl-5-(diphosphooxymethyl)pyrimidine + 2 H(+) = thiamine phosphate + CO2 + diphosphate [RHEA:47844]
  2-(2-carboxy-4-methylthiazol-5-yl)ethyl phosphate + 4-amino-2-methyl-5-(diphosphooxymethyl)pyrimidine + 2 H(+) = thiamine phosphate + CO2 + diphosphate [RHEA:47848]
  4-methyl-5-(2-phosphooxyethyl)-thiazole + 4-amino-2-methyl-5-(diphosphooxymethyl)pyrimidine + H(+) = thiamine phosphate + diphosphate [RHEA:22328]

Sub-pathway: thiamine diphosphate from thiamine phosphate
Step 1 of 1: thiamine-phosphate kinase (EC 2.7.4.16). Genes: thiL (E4663_17030, A0A4Z0GY36)
  thiamine phosphate + ATP = thiamine diphosphate + ADP [RHEA:15913]

Not placed at a step:
Member: tRNA uracil 4-sulfurtransferase (EC 2.8.1.4). Genes: thiI (E4663_03310, A0A4Z0H1Q8)
  [ThiI sulfur-carrier protein]-S-sulfanyl-L-cysteine + a uridine in tRNA + 2 reduced [2Fe-2S]-[ferredoxin] + ATP + H(+) = [ThiI sulfur-carrier protein]-L-cysteine + a 4-thiouridine in tRNA + 2 oxidized [2Fe-2S]-[ferredoxin] + AMP + diphosphate [RHEA:24176]
  [ThiS sulfur-carrier protein]-C-terminal Gly-Gly-AMP + S-sulfanyl-L-cysteinyl-[cysteine desulfurase] + AH2 = [ThiS sulfur-carrier protein]-C-terminal-Gly-aminoethanethioate + L-cysteinyl-[cysteine desulfurase] + A + AMP + 2 H(+) [RHEA:43340]
Member: aminopyrimidine aminohydrolase (EC 3.5.99.2). Genes: tenA (E4663_08750, A0A4Z0H5Q6)
  4-amino-5-aminomethyl-2-methylpyrimidine + H2O = 4-amino-5-hydroxymethyl-2-methylpyrimidine + NH4(+) [RHEA:31799]
  thiamine + H2O = 5-(2-hydroxyethyl)-4-methylthiazole + 4-amino-5-hydroxymethyl-2-methylpyrimidine + H(+) [RHEA:17509]

Pathway: thiamine diphosphate biosynthesis (cofactor biosynthesis) in Halobacillus salinus.
